Regulon: Manes.05G111900 targets
Species: Manihot esculenta
Database: PlantRegMap
Method: promoter scan with the factor's binding motif, no further support

Genes with the motif in their promoter (632):
Manes.01G001700, Manes.01G003800, Manes.01G009000, Manes.01G010300, Manes.01G013600, Manes.01G016600, Manes.01G025300, Manes.01G037100, Manes.01G054600, Manes.01G054800, Manes.01G059300, Manes.01G072000, Manes.01G074700, Manes.01G074900, Manes.01G085800, Manes.01G087800, Manes.01G088200, Manes.01G098300, Manes.01G100000, Manes.01G100800, Manes.01G101800, Manes.01G118100, Manes.01G132100, Manes.01G134800, Manes.01G138300,
Manes.01G146000, Manes.01G148600, Manes.01G148700, Manes.01G152100, Manes.01G156700, Manes.01G159000, Manes.01G161100, Manes.01G163600, Manes.01G167100, Manes.01G174000, Manes.01G175900, Manes.01G202400, Manes.01G212900, Manes.01G230600, Manes.01G235700, Manes.01G237900, Manes.01G241800, Manes.01G248800, Manes.01G251000, Manes.01G254200, Manes.01G256400, Manes.01G262300, Manes.01G262400, Manes.01G265800, Manes.01G273100,
Manes.01G273400, Manes.02G001200, Manes.02G010000, Manes.02G030600, Manes.02G036700, Manes.02G038500, Manes.02G042800, Manes.02G044000, Manes.02G044900, Manes.02G047300, Manes.02G055600, Manes.02G056200, Manes.02G069100, Manes.02G073600, Manes.02G075600, Manes.02G077700, Manes.02G079400, Manes.02G081200, Manes.02G085100, Manes.02G087300, Manes.02G089900, Manes.02G093000, Manes.02G103700, Manes.02G113900, Manes.02G120200,
Manes.02G135400, Manes.02G136600, Manes.02G138500, Manes.02G139700, Manes.02G168800, Manes.02G175200, Manes.02G186800, Manes.02G188300, Manes.02G199600, Manes.02G218900, Manes.02G222400, Manes.03G000400, Manes.03G000900, Manes.03G005300, Manes.03G010500, Manes.03G015300, Manes.03G016700, Manes.03G022200, Manes.03G024200, Manes.03G026600, Manes.03G038100, Manes.03G057800, Manes.03G059100, Manes.03G100800, Manes.03G101700,
Manes.03G104700, Manes.03G119900, Manes.03G123000, Manes.03G124800, Manes.03G143800, Manes.03G147600, Manes.03G157000, Manes.03G157600, Manes.03G162800, Manes.03G173000, Manes.03G178300, Manes.03G183500, Manes.03G188100, Manes.03G190800, Manes.03G190900, Manes.03G191100, Manes.03G197300, Manes.03G202000, Manes.03G207800, Manes.03G209600, Manes.04G000100, Manes.04G001400, Manes.04G021500, Manes.04G023500, Manes.04G030000,
Manes.04G045400, Manes.04G057900, Manes.04G065500, Manes.04G066200, Manes.04G066700, Manes.04G070500, Manes.04G074500, Manes.04G075200, Manes.04G092000, Manes.04G093700, Manes.04G095300, Manes.04G102400, Manes.04G102500, Manes.04G111900, Manes.04G115400, Manes.04G130700, Manes.04G136100, Manes.04G141000, Manes.04G142000, Manes.04G149100, Manes.04G152400, Manes.04G152700, Manes.05G004800, Manes.05G013700, Manes.05G013800,
Manes.05G022600, Manes.05G023400, Manes.05G024900, Manes.05G028300, Manes.05G050200, Manes.05G055700, Manes.05G069100, Manes.05G071600, Manes.05G072600, Manes.05G075500, Manes.05G082200, Manes.05G083200, Manes.05G089100, Manes.05G090300, Manes.05G092100, Manes.05G113500, Manes.05G120000, Manes.05G126500, Manes.05G135300, Manes.05G135400, Manes.05G137600, Manes.05G138600, Manes.05G142500, Manes.05G150300, Manes.05G156000,
Manes.05G167000, Manes.05G167900, Manes.05G169400, Manes.05G178400, Manes.05G178700, Manes.05G179600, Manes.05G189500, Manes.05G193000, Manes.05G193700, Manes.05G193800, Manes.05G201900, Manes.05G207100, Manes.06G000900, Manes.06G003700, Manes.06G004000, Manes.06G004200, Manes.06G009100, Manes.06G016400, Manes.06G020900, Manes.06G025300, Manes.06G033600, Manes.06G034500, Manes.06G039500, Manes.06G063600, Manes.06G064100,
Manes.06G064300, Manes.06G065600, Manes.06G080900, Manes.06G087700, Manes.06G088600, Manes.06G095700, Manes.06G098700, Manes.06G098900, Manes.06G102000, Manes.06G107500, Manes.06G110200, Manes.06G114800, Manes.06G115700, Manes.06G119900, Manes.06G121300, Manes.06G130100, Manes.06G132700, Manes.06G147000, Manes.06G148800, Manes.06G157300, Manes.06G162300, Manes.06G164100, Manes.06G164200, Manes.06G170100, Manes.06G170400,
Manes.06G170600, Manes.06G171100, Manes.06G171200, Manes.07G011600, Manes.07G017900, Manes.07G018400, Manes.07G022200, Manes.07G024600, Manes.07G034200, Manes.07G036300, Manes.07G047600, Manes.07G054300, Manes.07G054800, Manes.07G055600, Manes.07G056900, Manes.07G060600, Manes.07G065200, Manes.07G068400, Manes.07G081100, Manes.07G083500, Manes.07G083600, Manes.07G092600, Manes.07G094400, Manes.07G096600, Manes.07G097100,
Manes.07G102200, Manes.07G109200, Manes.07G110100, Manes.07G120000, Manes.07G136100, Manes.08G014500, Manes.08G016100, Manes.08G022500, Manes.08G023300, Manes.08G029900, Manes.08G047200, Manes.08G050400, Manes.08G050500, Manes.08G052800, Manes.08G056900, Manes.08G080400, Manes.08G091600, Manes.08G092300, Manes.08G093500, Manes.08G120200, Manes.08G125100, Manes.08G125600, Manes.08G132400, Manes.08G136800, Manes.08G140500,
Manes.08G141400, Manes.08G142800, Manes.08G146100, Manes.08G147100, Manes.08G147500, Manes.08G153100, Manes.08G154500, Manes.08G160300, Manes.08G161500, Manes.08G165400, Manes.08G168200, Manes.08G170100, Manes.08G170600, Manes.08G171200, Manes.08G173400, Manes.09G000200, Manes.09G001300, Manes.09G001600, Manes.09G004900, Manes.09G018400, Manes.09G020400, Manes.09G030700, Manes.09G033100, Manes.09G035400, Manes.09G042400,
Manes.09G047400, Manes.09G047600, Manes.09G056700, Manes.09G059100, Manes.09G096100, Manes.09G096200, Manes.09G105400, Manes.09G112900, Manes.09G119600, Manes.09G121500, Manes.09G128100, Manes.09G129500, Manes.09G130800, Manes.09G134600, Manes.09G148200, Manes.09G148300, Manes.09G148600, Manes.09G150700, Manes.09G176400, Manes.09G177900, Manes.09G179900, Manes.09G183500, Manes.10G001100, Manes.10G007300, Manes.10G009300,
Manes.10G015500, Manes.10G022100, Manes.10G025100, Manes.10G025700, Manes.10G026500, Manes.10G027600, Manes.10G030000, Manes.10G033400, Manes.10G037400, Manes.10G041800, Manes.10G047100, Manes.10G056800, Manes.10G058300, Manes.10G059200, Manes.10G062800, Manes.10G063500, Manes.10G065000, Manes.10G071100, Manes.10G074700, Manes.10G077900, Manes.10G078000, Manes.10G078900, Manes.10G080800, Manes.10G085200, Manes.10G088700,
Manes.10G091000, Manes.10G096700, Manes.10G097600, Manes.10G098100, Manes.10G112300, Manes.10G112800, Manes.10G122600, Manes.10G128900, Manes.10G129900, Manes.10G138200, Manes.10G141200, Manes.10G143000, Manes.10G145200, Manes.11G000100, Manes.11G003600, Manes.11G006400, Manes.11G006800, Manes.11G011000, Manes.11G022000, Manes.11G023400, Manes.11G030200, Manes.11G031800, Manes.11G034600, Manes.11G036700, Manes.11G039200,
Manes.11G050700, Manes.11G059000, Manes.11G077300, Manes.11G078300, Manes.11G079000, Manes.11G079400, Manes.11G083300, Manes.11G086200, Manes.11G094200, Manes.11G095500, Manes.11G097600, Manes.11G112000, Manes.11G114300, Manes.11G114500, Manes.11G116400, Manes.11G121600, Manes.11G128900, Manes.11G134300, Manes.11G136300, Manes.11G136900, Manes.11G139700, Manes.11G139900, Manes.11G147300, Manes.11G148300, Manes.11G149100,
Manes.11G151200, Manes.11G155700, Manes.11G163300, Manes.12G010100, Manes.12G010200, Manes.12G016600, Manes.12G019400, Manes.12G020000, Manes.12G026100, Manes.12G029900, Manes.12G034100, Manes.12G034900, Manes.12G038700, Manes.12G049200, Manes.12G049500, Manes.12G053800, Manes.12G053900, Manes.12G065800, Manes.12G066000, Manes.12G066600, Manes.12G067000, Manes.12G067400, Manes.12G070700, Manes.12G080700, Manes.12G087100,
Manes.12G095900, Manes.12G097000, Manes.12G098600, Manes.12G103600, Manes.12G108700, Manes.12G114800, Manes.12G115000, Manes.12G117900, Manes.12G119000, Manes.12G119100, Manes.12G121800, Manes.12G127400, Manes.12G129300, Manes.12G134900, Manes.12G135100, Manes.12G136700, Manes.12G138000, Manes.12G139300, Manes.12G139500, Manes.12G144200, Manes.12G144600, Manes.12G154500, Manes.12G155800, Manes.13G005700, Manes.13G011500,
Manes.13G015300, Manes.13G018000, Manes.13G036600, Manes.13G040100, Manes.13G047200, Manes.13G049600, Manes.13G051000, Manes.13G056900, Manes.13G068900, Manes.13G069400, Manes.13G088900, Manes.13G091200, Manes.13G099500, Manes.13G105400, Manes.13G114800, Manes.13G128800, Manes.13G129200, Manes.13G131500, Manes.13G132800, Manes.13G142100, Manes.13G155300, Manes.14G012000, Manes.14G015400, Manes.14G020200, Manes.14G029900,
Manes.14G031400, Manes.14G032100, Manes.14G034000, Manes.14G034100, Manes.14G036400, Manes.14G045400, Manes.14G045800, Manes.14G047300, Manes.14G048200, Manes.14G049100, Manes.14G058300, Manes.14G063000, Manes.14G073500, Manes.14G078100, Manes.14G081400, Manes.14G085600, Manes.14G090300, Manes.14G093000, Manes.14G107600, Manes.14G108200, Manes.14G110100, Manes.14G114600, Manes.14G120100, Manes.14G130300, Manes.14G137000,
Manes.14G141100, Manes.14G159300, Manes.14G165100, Manes.14G166500, Manes.14G169900, Manes.15G000800, Manes.15G004500, Manes.15G007600, Manes.15G012300, Manes.15G020000, Manes.15G023400, Manes.15G029400, Manes.15G031600, Manes.15G034600, Manes.15G035400, Manes.15G038200, Manes.15G042200, Manes.15G049100, Manes.15G053800, Manes.15G065000, Manes.15G068300, Manes.15G068500, Manes.15G068700, Manes.15G069200, Manes.15G070600,
Manes.15G074600, Manes.15G081000, Manes.15G082800, Manes.15G092700, Manes.15G092800, Manes.15G098700, Manes.15G099200, Manes.15G100700, Manes.15G106800, Manes.15G115400, Manes.15G123500, Manes.15G128200, Manes.15G129300, Manes.15G136900, Manes.15G138000, Manes.15G144600, Manes.15G145400, Manes.15G174400, Manes.15G189800, Manes.15G191300, Manes.16G007600, Manes.16G011100, Manes.16G017200, Manes.16G025900, Manes.16G028000,
Manes.16G029600, Manes.16G041600, Manes.16G045700, Manes.16G048400, Manes.16G050300, Manes.16G058900, Manes.16G060500, Manes.16G084100, Manes.16G094600, Manes.16G095800, Manes.16G100700, Manes.16G103300, Manes.16G104800, Manes.16G107300, Manes.16G115700, Manes.16G116500, Manes.16G121700, Manes.16G127100, Manes.16G127800, Manes.16G130400, Manes.17G000500, Manes.17G000600, Manes.17G006300, Manes.17G009900, Manes.17G014700,
Manes.17G014900, Manes.17G018500, Manes.17G022700, Manes.17G023100, Manes.17G030100, Manes.17G030300, Manes.17G048900, Manes.17G049600, Manes.17G052300, Manes.17G056000, Manes.17G057200, Manes.17G057300, Manes.17G065900, Manes.17G085900, Manes.17G087300, Manes.17G092900, Manes.17G095400, Manes.17G100700, Manes.17G101700, Manes.17G103000, Manes.17G110400, Manes.17G111500, Manes.17G113800, Manes.17G114200, Manes.17G115400,
Manes.17G123200, Manes.18G001200, Manes.18G005900, Manes.18G013700, Manes.18G045500, Manes.18G049200, Manes.18G050500, Manes.18G066600, Manes.18G078100, Manes.18G082500, Manes.18G088800, Manes.18G091000, Manes.18G097000, Manes.18G106200, Manes.18G116100, Manes.18G122500, Manes.S008700, Manes.S011200, Manes.S017900, Manes.S023400, Manes.S029200, Manes.S032200, Manes.S047900, Manes.S050800, Manes.S056200,
Manes.S068400, Manes.S072900, Manes.S075500, Manes.S080100, Manes.S093600, Manes.S095300, Manes.S109900
